# Novobiocin biosynthesis - Klebsiella sp. CTHL.F3a
KEGG pathway klc00401
Organism: Klebsiella sp. CTHL.F3a (Prokaryotes > Bacteria > Enterobacteria > Klebsiella)
Projected from a reference pathway through KEGG orthologs, so not all of it need apply to this organism.
Class: Metabolism > Biosynthesis of other secondary metabolites

Reactions:
L-Tyrosine <=> 3-(4-Hydroxyphenyl)pyruvate. L-Tyrosine + 2-Oxoglutarate <=> 3-(4-Hydroxyphenyl)pyruvate + L-Glutamate (R00734, EC 2.6.1.1, 2.6.1.57, 2.6.1.9). Catalysed by aspartate aminotransferase: K7H21_17810; aspartate aminotransferase: K7H21_18025; histidinol-phosphate aminotransferase: hisC (K7H21_09465), K7H21_09945; aromatic-amino-acid transaminase: tyrB (K7H21_26050).
Prephenate => 3-(4-Hydroxyphenyl)pyruvate. Prephenate + NAD+ <=> 3-(4-Hydroxyphenyl)pyruvate + CO2 + NADH + H+ (R01728, EC 1.3.1.12). Catalysed by chorismate mutase / prephenate dehydrogenase: tyrA (K7H21_06820).
